Paraburkholderia_fungorum_MAG_03__testmultiplegenomes_RAST_fbamodel_SEED_model (TheMEMOLab/SalmonMicrobialGenomeAtlas_SMGA): Reactions with no subsystem (part 3 of 3)
Organism: Paraburkholderia fungorum
314 reactions and 284 genes.

216. FACOAL170(anteiso) (rxn05251_c0), EC 6.2.1.3
   ATP + CoA + fa12 → PPi + AMP + fa12coa  (cytosol_0)
   Genes: Paraburkholderia_fungorum_MAG_03__testmultiplegenomes.RAST.CDS.6180 or Paraburkholderia_fungorum_MAG_03__testmultiplegenomes.RAST.CDS.4469 or Paraburkholderia_fungorum_MAG_03__testmultiplegenomes.RAST.CDS.6054 or Paraburkholderia_fungorum_MAG_03__testmultiplegenomes.RAST.CDS.2905 or Paraburkholderia_fungorum_MAG_03__testmultiplegenomes.RAST.CDS.6060 or Paraburkholderia_fungorum_MAG_03__testmultiplegenomes.RAST.CDS.5877 or Paraburkholderia_fungorum_MAG_03__testmultiplegenomes.RAST.CDS.4213 or Paraburkholderia_fungorum_MAG_03__testmultiplegenomes.RAST.CDS.1429 or Paraburkholderia_fungorum_MAG_03__testmultiplegenomes.RAST.CDS.5309 or Paraburkholderia_fungorum_MAG_03__testmultiplegenomes.RAST.CDS.1620 or Paraburkholderia_fungorum_MAG_03__testmultiplegenomes.RAST.CDS.6064 or Paraburkholderia_fungorum_MAG_03__testmultiplegenomes.RAST.CDS.5264 or Paraburkholderia_fungorum_MAG_03__testmultiplegenomes.RAST.CDS.288 or Paraburkholderia_fungorum_MAG_03__testmultiplegenomes.RAST.CDS.853 or Paraburkholderia_fungorum_MAG_03__testmultiplegenomes.RAST.CDS.4140 or Paraburkholderia_fungorum_MAG_03__testmultiplegenomes.RAST.CDS.1167

217. Protein biosynthesis (rxn13782_c0)
   → Protein biosynthesis  (cytosol_0)
   Genes: (Paraburkholderia_fungorum_MAG_03__testmultiplegenomes.RAST.CDS.3259 and (Paraburkholderia_fungorum_MAG_03__testmultiplegenomes.RAST.CDS.1342 or Paraburkholderia_fungorum_MAG_03__testmultiplegenomes.RAST.CDS.5882) and Paraburkholderia_fungorum_MAG_03__testmultiplegenomes.RAST.CDS.3246 and Paraburkholderia_fungorum_MAG_03__testmultiplegenomes.RAST.CDS.3227 and Paraburkholderia_fungorum_MAG_03__testmultiplegenomes.RAST.CDS.3252 and Paraburkholderia_fungorum_MAG_03__testmultiplegenomes.RAST.CDS.3070 and Paraburkholderia_fungorum_MAG_03__testmultiplegenomes.RAST.CDS.1738 and Paraburkholderia_fungorum_MAG_03__testmultiplegenomes.RAST.CDS.1855 and Paraburkholderia_fungorum_MAG_03__testmultiplegenomes.RAST.CDS.3265 and Paraburkholderia_fungorum_MAG_03__testmultiplegenomes.RAST.CDS.4 and Paraburkholderia_fungorum_MAG_03__testmultiplegenomes.RAST.CDS.847 and Paraburkholderia_fungorum_MAG_03__testmultiplegenomes.RAST.CDS.846 and Paraburkholderia_fungorum_MAG_03__testmultiplegenomes.RAST.CDS.3264 and Paraburkholderia_fungorum_MAG_03__testmultiplegenomes.RAST.CDS.3249 and Paraburkholderia_fungorum_MAG_03__testmultiplegenomes.RAST.CDS.4741 and Paraburkholderia_fungorum_MAG_03__testmultiplegenomes.RAST.CDS.3260 and Paraburkholderia_fungorum_MAG_03__testmultiplegenomes.RAST.CDS.3255 and Paraburkholderia_fungorum_MAG_03__testmultiplegenomes.RAST.CDS.4708 and (Paraburkholderia_fungorum_MAG_03__testmultiplegenomes.RAST.CDS.1408 or Paraburkholderia_fungorum_MAG_03__testmultiplegenomes.RAST.CDS.1637) and Paraburkholderia_fungorum_MAG_03__testmultiplegenomes.RAST.CDS.324 and (Paraburkholderia_fungorum_MAG_03__testmultiplegenomes.RAST.CDS.6507 or Paraburkholderia_fungorum_MAG_03__testmultiplegenomes.RAST.CDS.2946) and Paraburkholderia_fungorum_MAG_03__testmultiplegenomes.RAST.CDS.3258 and (Paraburkholderia_fungorum_MAG_03__testmultiplegenomes.RAST.CDS.1614 or Paraburkholderia_fungorum_MAG_03__testmultiplegenomes.RAST.CDS.1606 or Paraburkholderia_fungorum_MAG_03__testmultiplegenomes.RAST.CDS.189) and (Paraburkholderia_fungorum_MAG_03__testmultiplegenomes.RAST.CDS.1749 or Paraburkholderia_fungorum_MAG_03__testmultiplegenomes.RAST.CDS.5119) and Paraburkholderia_fungorum_MAG_03__testmultiplegenomes.RAST.CDS.3243 and Paraburkholderia_fungorum_MAG_03__testmultiplegenomes.RAST.CDS.3257 and Paraburkholderia_fungorum_MAG_03__testmultiplegenomes.RAST.CDS.5041 and Paraburkholderia_fungorum_MAG_03__testmultiplegenomes.RAST.CDS.3244 and Paraburkholderia_fungorum_MAG_03__testmultiplegenomes.RAST.CDS.325 and Paraburkholderia_fungorum_MAG_03__testmultiplegenomes.RAST.CDS.1021 and Paraburkholderia_fungorum_MAG_03__testmultiplegenomes.RAST.CDS.4705 and Paraburkholderia_fungorum_MAG_03__testmultiplegenomes.RAST.CDS.3242 and Paraburkholderia_fungorum_MAG_03__testmultiplegenomes.RAST.CDS.1346 and Paraburkholderia_fungorum_MAG_03__testmultiplegenomes.RAST.CDS.6250 and Paraburkholderia_fungorum_MAG_03__testmultiplegenomes.RAST.CDS.210 and Paraburkholderia_fungorum_MAG_03__testmultiplegenomes.RAST.CDS.3263 and Paraburkholderia_fungorum_MAG_03__testmultiplegenomes.RAST.CDS.886 and Paraburkholderia_fungorum_MAG_03__testmultiplegenomes.RAST.CDS.987 and Paraburkholderia_fungorum_MAG_03__testmultiplegenomes.RAST.CDS.3066 and Paraburkholderia_fungorum_MAG_03__testmultiplegenomes.RAST.CDS.3132 and Paraburkholderia_fungorum_MAG_03__testmultiplegenomes.RAST.CDS.2114 and Paraburkholderia_fungorum_MAG_03__testmultiplegenomes.RAST.CDS.3256 and Paraburkholderia_fungorum_MAG_03__testmultiplegenomes.RAST.CDS.6240 and Paraburkholderia_fungorum_MAG_03__testmultiplegenomes.RAST.CDS.2143 and Paraburkholderia_fungorum_MAG_03__testmultiplegenomes.RAST.CDS.3266 and Paraburkholderia_fungorum_MAG_03__testmultiplegenomes.RAST.CDS.3250 and Paraburkholderia_fungorum_MAG_03__testmultiplegenomes.RAST.CDS.1022 and Paraburkholderia_fungorum_MAG_03__testmultiplegenomes.RAST.CDS.3251 and Paraburkholderia_fungorum_MAG_03__testmultiplegenomes.RAST.CDS.190 and Paraburkholderia_fungorum_MAG_03__testmultiplegenomes.RAST.CDS.3247 and Paraburkholderia_fungorum_MAG_03__testmultiplegenomes.RAST.CDS.1024 and Paraburkholderia_fungorum_MAG_03__testmultiplegenomes.RAST.CDS.3268 and Paraburkholderia_fungorum_MAG_03__testmultiplegenomes.RAST.CDS.4709 and Paraburkholderia_fungorum_MAG_03__testmultiplegenomes.RAST.CDS.188 and Paraburkholderia_fungorum_MAG_03__testmultiplegenomes.RAST.CDS.6188 and Paraburkholderia_fungorum_MAG_03__testmultiplegenomes.RAST.CDS.3248 and Paraburkholderia_fungorum_MAG_03__testmultiplegenomes.RAST.CDS.3240 and Paraburkholderia_fungorum_MAG_03__testmultiplegenomes.RAST.CDS.3245 and Paraburkholderia_fungorum_MAG_03__testmultiplegenomes.RAST.CDS.3253 and Paraburkholderia_fungorum_MAG_03__testmultiplegenomes.RAST.CDS.2054 and Paraburkholderia_fungorum_MAG_03__testmultiplegenomes.RAST.CDS.3254 and Paraburkholderia_fungorum_MAG_03__testmultiplegenomes.RAST.CDS.1347 and Paraburkholderia_fungorum_MAG_03__testmultiplegenomes.RAST.CDS.1344 and Paraburkholderia_fungorum_MAG_03__testmultiplegenomes.RAST.CDS.1345 and Paraburkholderia_fungorum_MAG_03__testmultiplegenomes.RAST.CDS.4336 and Paraburkholderia_fungorum_MAG_03__testmultiplegenomes.RAST.CDS.6251 and Paraburkholderia_fungorum_MAG_03__testmultiplegenomes.RAST.CDS.3241) or Paraburkholderia_fungorum_MAG_03__testmultiplegenomes.RAST.CDS.1634 or Paraburkholderia_fungorum_MAG_03__testmultiplegenomes.RAST.CDS.4924

218. 14-methyl-3-oxo-pentadecanoyl-ACP:NADP+ oxidoreductase (rxn05430_c0), EC 1.1.1.0
   NADPH + H+ + 14-methyl-3-oxo-pentadecanoyl-ACP ⇌ NADP + 14-methyl-3-hydroxy-pentadecanoyl-ACP  (cytosol_0)
   Genes: Paraburkholderia_fungorum_MAG_03__testmultiplegenomes.RAST.CDS.4088 or Paraburkholderia_fungorum_MAG_03__testmultiplegenomes.RAST.CDS.4195

219. polyphosphate kinase (rxn09176_c0), EC 2.7.4.1
   ATP + Phosphate ⇌ ADP + PPi  (cytosol_0)
   Genes: Paraburkholderia_fungorum_MAG_03__testmultiplegenomes.RAST.CDS.3198

220. dTDP-6-deoxy-L-mannose:NADP+ 4-oxidoreductase (rxn03269_c0), EC 1.1.1.133
   NADP + GDP-L-rhamnose ⇌ NADPH + H+ + GDP-4-oxo-L-rhamnose  (cytosol_0)
   Genes: Paraburkholderia_fungorum_MAG_03__testmultiplegenomes.RAST.CDS.4586

221. 6-methyl-3-oxo-octanoyl-ACP:NADP+ oxidoreductase (rxn05364_c0), EC 1.1.1.0
   NADPH + H+ + 6-methyl-3-oxo-octanoyl-ACP ⇌ NADP + 6-methyl-3-hydroxy-octanoyl-ACP  (cytosol_0)
   Genes: Paraburkholderia_fungorum_MAG_03__testmultiplegenomes.RAST.CDS.4088 or Paraburkholderia_fungorum_MAG_03__testmultiplegenomes.RAST.CDS.4195

222. N-Acetyl-D-glucosamine(anhydrous)N-Acetylmuramyl-tripeptide amidase (rxn08073_c0)
   H2O + N-Acetyl-D-glucosamine(anhydrous)N-Acetylmuramyl-tripeptide ⇌ L-alanine-D-glutamate-meso-2,6-diaminoheptanedioate + N-Acetyl-D-glucosamine(anhydrous)N-Acetylmuramic acid  (cytosol_0)
   Genes: Paraburkholderia_fungorum_MAG_03__testmultiplegenomes.RAST.CDS.336 or Paraburkholderia_fungorum_MAG_03__testmultiplegenomes.RAST.CDS.6175

223. anhydrous-N-Acetylmuramyl-tripeptide amidase (rxn08123_c0)
   H2O + 1,6-anhydrous-N-Acetylmuramyl-tripeptide ⇌ L-alanine-D-glutamate-meso-2,6-diaminoheptanedioate + 1,6-anhydrous-N-Acetylmuramate  (cytosol_0)
   Genes: Paraburkholderia_fungorum_MAG_03__testmultiplegenomes.RAST.CDS.336 or Paraburkholderia_fungorum_MAG_03__testmultiplegenomes.RAST.CDS.6175

224. 1,6-anhydrous-N-Acetylmuramate kinase (rxn08136_c0)
   H2O + ATP + 1,6-anhydrous-N-Acetylmuramate → ADP + MurNAc 6-phosphate  (cytosol_0)
   Genes: Paraburkholderia_fungorum_MAG_03__testmultiplegenomes.RAST.CDS.4706

225. anhydrous-N-Acetylmuramyl-tetrapeptide amidase (rxn08124_c0)
   H2O + 1,6-anhydrous-N-Acetylmuramyl-tetrapeptide ⇌ L-alanine-D-glutamate-meso-2,6-diaminoheptanedioate-D-alanine + 1,6-anhydrous-N-Acetylmuramate  (cytosol_0)
   Genes: Paraburkholderia_fungorum_MAG_03__testmultiplegenomes.RAST.CDS.336 or Paraburkholderia_fungorum_MAG_03__testmultiplegenomes.RAST.CDS.6175

226. UDP-N-acetylmuramate:L-alanyl-gamma-D-glutamyl-meso-diaminopimelate-D-alanine ligase (rxn09360_c0)
   ATP + UDP-MurNAc + L-alanine-D-glutamate-meso-2,6-diaminoheptanedioate-D-alanine → ADP + Phosphate + H+ + UDP-N-acetylmuramoyl-L-alanyl-D-gamma-glutamyl-meso-2,6-diaminopimelate-D-alanine  (cytosol_0)
   Genes: Paraburkholderia_fungorum_MAG_03__testmultiplegenomes.RAST.CDS.353

227. 12-methyl-3-oxo-tetra-decanoyl-ACP:NADP+ oxidoreductase (rxn05376_c0), EC 1.1.1.0
   NADPH + H+ + 12-methyl-3-oxo-tetra-decanoyl-ACP ⇌ NADP + 12-methyl-3-hydroxy-tetra-decanoyl-ACP  (cytosol_0)
   Genes: Paraburkholderia_fungorum_MAG_03__testmultiplegenomes.RAST.CDS.4195 or Paraburkholderia_fungorum_MAG_03__testmultiplegenomes.RAST.CDS.4088

228. isohexadecanoyl-Diacylglycerol kinase (rxn10258_c0), EC 2.7.1.107
   ATP + 1,2-Diisohexadecanoyl-sn-glycerol → ADP + 1,2-diisohexadecanoyl-sn-glycerol 3-phosphate  (cytosol_0)
   Genes: Paraburkholderia_fungorum_MAG_03__testmultiplegenomes.RAST.CDS.2073

229. Lysophospholipase L2 (2-acylglycerophosphoglycerol, n-C14:1) (rxn08847_c0), EC 3.1.1.5
   H2O + 2-Acyl-sn-glycero-3-phosphoglycerol tetradec-7-enoyl → H+ + Glycerophosphoglycerol + tetradecenoate  (cytosol_0)
   Genes: Paraburkholderia_fungorum_MAG_03__testmultiplegenomes.RAST.CDS.3707

230. diacylglycerol kinase (n-C18:0) (rxn08299_c0), EC 2.7.1.107
   ATP + 1,2-Diacyl-sn-glycerol dioctadecanoyl → ADP + 1,2-dioctadecanoyl-sn-glycerol 3-phosphate  (cytosol_0)
   Genes: Paraburkholderia_fungorum_MAG_03__testmultiplegenomes.RAST.CDS.2073

231. CDP-diacylglycerol synthetase (n-C18:0) (rxn08311_c0), EC 2.7.7.41
   1,2-dioctadecanoyl-sn-glycerol 3-phosphate + CTP → PPi + CDP-1,2-dioctadecanoylglycerol + H+  (cytosol_0)
   Genes: unknown gene

232. CDP-Diacylglycerol pyrophostatase (n-C18:0) (rxn08204_c0), EC 3.6.1.26
   H2O + CDP-1,2-dioctadecanoylglycerol → CMP + H+ + 1,2-dioctadecanoyl-sn-glycerol 3-phosphate  (cytosol_0)
   Genes: Paraburkholderia_fungorum_MAG_03__testmultiplegenomes.RAST.CDS.2526

233. CDP-Diacylglycerol pyrophostatase (n-C14:0) (rxn08200_c0), EC 3.6.1.26
   H2O + CDP-1,2-ditetradecanoylglycerol → CMP + H+ + 1,2-ditetradecanoyl-sn-glycerol 3-phosphate  (cytosol_0)
   Genes: Paraburkholderia_fungorum_MAG_03__testmultiplegenomes.RAST.CDS.2526

234. 14-methyl-3-oxo-hexa-decanoyl-ACP:NADP+ oxidoreductase (rxn05380_c0), EC 1.1.1.0
   NADPH + H+ + 14-methyl-3-oxo-hexa-decanoyl-ACP ⇌ NADP + 14-methyl-3-hydroxy-hexa-decanoyl-ACP  (cytosol_0)
   Genes: Paraburkholderia_fungorum_MAG_03__testmultiplegenomes.RAST.CDS.4088 or Paraburkholderia_fungorum_MAG_03__testmultiplegenomes.RAST.CDS.4195

235. acyl-CoA dehydrogenase (hexadecanoyl-CoA) (rxn05732_c0)
   NADH + H+ + (2E)-Hexadecenoyl-CoA → NAD + Palmitoyl-CoA  (cytosol_0)
   Genes: Paraburkholderia_fungorum_MAG_03__testmultiplegenomes.RAST.CDS.4233

236. FMNH2-dependent monooxygenase (butanesulfonate) (rxn08470_c0), EC 1.14.14.5
   O2 + FMNH2 + butanesulfonate → H2O + FMN + H+ + Sulfite + Butanal  (cytosol_0)
   Genes: Paraburkholderia_fungorum_MAG_03__testmultiplegenomes.RAST.CDS.5391

237. acyl-CoA dehydrogenase (decanoyl-CoA) (rxn10012_c0)
   NADH + H+ + (2E)-Decenoyl-CoA → NAD + Decanoyl-CoA  (cytosol_0)
   Genes: Paraburkholderia_fungorum_MAG_03__testmultiplegenomes.RAST.CDS.4233

238. 1-Deoxy-D-xylulose kinase (rxn08380_c0), EC 2.7.1.-
   ATP + 1-Deoxy-D-xylulose → ADP + H+ + 1-deoxy-D-xylulose5-phosphate  (cytosol_0)
   Genes: Paraburkholderia_fungorum_MAG_03__testmultiplegenomes.RAST.CDS.6121 or Paraburkholderia_fungorum_MAG_03__testmultiplegenomes.RAST.CDS.6141 or Paraburkholderia_fungorum_MAG_03__testmultiplegenomes.RAST.CDS.6134 or Paraburkholderia_fungorum_MAG_03__testmultiplegenomes.RAST.CDS.4110

239. 3-Phospho-D-glyceroyl phosphate phosphohydrolase (rxn01103_c0), EC 3.6.1.7
   H2O + 1,3-Bisphospho-D-glycerate → Phosphate + H+ + 3-Phosphoglycerate  (cytosol_0)
   Genes: Paraburkholderia_fungorum_MAG_03__testmultiplegenomes.RAST.CDS.6383

240. 11-methyl-3-oxo-dodecanoyl-ACP:NADP+ oxidoreductase (rxn05397_c0), EC 1.1.1.0
   NADPH + H+ + 11-methyl-3-oxo-dodecanoyl-ACP ⇌ NADP + 11-methyl-3-hydroxy-dodecanoyl-ACP  (cytosol_0)
   Genes: Paraburkholderia_fungorum_MAG_03__testmultiplegenomes.RAST.CDS.4195 or Paraburkholderia_fungorum_MAG_03__testmultiplegenomes.RAST.CDS.4088

241. 15-methyl-3-oxo-hexa-decanoyl-ACP:NADP+ oxidoreductase (rxn05405_c0), EC 1.1.1.0
   NADPH + H+ + 15-methyl-3-oxo-hexa-decanoyl-ACP ⇌ NADP + 15-methyl-3-hydroxy-hexa-decanoyl-ACP  (cytosol_0)
   Genes: Paraburkholderia_fungorum_MAG_03__testmultiplegenomes.RAST.CDS.4088 or Paraburkholderia_fungorum_MAG_03__testmultiplegenomes.RAST.CDS.4195

242. 1-octadec-7-enoyl-sn-glycerol 3-phosphate O-acyltransferase (n-C18:1) (rxn08089_c0), EC 2.3.1.51
   H+ + Octadecenoyl-ACP + 1-octadec-11-enoyl-sn-glycerol 3-phosphate → ACP + 1,2-dioctadec-11-enoyl-sn-glycerol 3-phosphate  (cytosol_0)
   Genes: Paraburkholderia_fungorum_MAG_03__testmultiplegenomes.RAST.CDS.5679

243. isoheptadecanoyl-Diacylglycerol kinase (rxn10253_c0), EC 2.7.1.107
   ATP + 1,2-Diisoheptadecanoyl-sn-glycerol ⇌ ADP + 1,2-diisoheptadecanoyl-sn-glycerol 3-phosphate  (cytosol_0)
   Genes: Paraburkholderia_fungorum_MAG_03__testmultiplegenomes.RAST.CDS.2073

244. 3-Oxooctodecanoyl-ACP:malonyl-[acyl-carrier-protein] C-acyltransferase (decarboxylating) (rxn05460_c0), EC 2.3.1.0
   hexadecanoyl-acp + Malonyl-acyl-carrierprotein- → CO2 + ACP + 3-Oxooctodecanoyl-ACP  (cytosol_0)
   Genes: Paraburkholderia_fungorum_MAG_03__testmultiplegenomes.RAST.CDS.3649 or Paraburkholderia_fungorum_MAG_03__testmultiplegenomes.RAST.CDS.3139 or Paraburkholderia_fungorum_MAG_03__testmultiplegenomes.RAST.CDS.3645 or Paraburkholderia_fungorum_MAG_03__testmultiplegenomes.RAST.CDS.3634

245. 3-Hydroxyoctodecanoyl-ACP:NADP+ oxidoreductase (rxn05461_c0), EC 1.1.1.0
   NADPH + H+ + 3-Oxooctodecanoyl-ACP ⇌ NADP + 3-Hydroxyoctodecanoyl-ACP  (cytosol_0)
   Genes: (Paraburkholderia_fungorum_MAG_03__testmultiplegenomes.RAST.CDS.4195 or Paraburkholderia_fungorum_MAG_03__testmultiplegenomes.RAST.CDS.4088) or Paraburkholderia_fungorum_MAG_03__testmultiplegenomes.RAST.CDS.3137

246. rxn04132 (rxn04132_c0)
   H2O + 5-Hydroxyisourate → CO2 + H+ + (R)-Allantoin  (cytosol_0)
   Genes: unknown gene

247. nitric oxide, NAD(P)H2:oxygen oxidoreductase (rxn03990_c0), EC 1.14.12.17
   NADH + 2 O2 + 2 NO → NAD + H+ + 2 Nitrate  (cytosol_0)
   Genes: Paraburkholderia_fungorum_MAG_03__testmultiplegenomes.RAST.CDS.804

248. anteisopentadecanoyl-Diacylglycerol kinase (rxn10257_c0), EC 2.7.1.107
   ATP + 1,2-Dianteisopentadecanoyl-sn-glycerol ⇌ ADP + 1,2-dianteisopentadecanoyl-sn-glycerol 3-phosphate  (cytosol_0)
   Genes: Paraburkholderia_fungorum_MAG_03__testmultiplegenomes.RAST.CDS.2073

249. FMN-dependent monooxygenase (taurine) (rxn05737_c0), EC 1.14.14.5
   O2 + Taurine + FMNH2 → H2O + FMN + H+ + Sulfite + Aminoacetaldehyde  (cytosol_0)
   Genes: Paraburkholderia_fungorum_MAG_03__testmultiplegenomes.RAST.CDS.5391

250. aldehyde dehydrogenase (aminoacetaldehyde, NAD) (rxn05735_c0)
   H2O + NAD + Aminoacetaldehyde → NADH + Glycine + 2 H+  (cytosol_0)
   Genes: Paraburkholderia_fungorum_MAG_03__testmultiplegenomes.RAST.CDS.3015 or Paraburkholderia_fungorum_MAG_03__testmultiplegenomes.RAST.CDS.2176 or Paraburkholderia_fungorum_MAG_03__testmultiplegenomes.RAST.CDS.6050 or Paraburkholderia_fungorum_MAG_03__testmultiplegenomes.RAST.CDS.5956 or Paraburkholderia_fungorum_MAG_03__testmultiplegenomes.RAST.CDS.5848 or Paraburkholderia_fungorum_MAG_03__testmultiplegenomes.RAST.CDS.3573 or Paraburkholderia_fungorum_MAG_03__testmultiplegenomes.RAST.CDS.6065 or Paraburkholderia_fungorum_MAG_03__testmultiplegenomes.RAST.CDS.4312 or Paraburkholderia_fungorum_MAG_03__testmultiplegenomes.RAST.CDS.1120 or Paraburkholderia_fungorum_MAG_03__testmultiplegenomes.RAST.CDS.6638 or Paraburkholderia_fungorum_MAG_03__testmultiplegenomes.RAST.CDS.6371 or Paraburkholderia_fungorum_MAG_03__testmultiplegenomes.RAST.CDS.4203 or Paraburkholderia_fungorum_MAG_03__testmultiplegenomes.RAST.CDS.5239 or Paraburkholderia_fungorum_MAG_03__testmultiplegenomes.RAST.CDS.5297 or Paraburkholderia_fungorum_MAG_03__testmultiplegenomes.RAST.CDS.3574 or Paraburkholderia_fungorum_MAG_03__testmultiplegenomes.RAST.CDS.5110

251. 9-methyl-3-oxo-decanoyl-ACP:NADP+ oxidoreductase (rxn05393_c0), EC 1.1.1.0
   NADPH + H+ + 9-methyl-3-oxo-decanoyl-ACP ⇌ NADP + 9-methyl-3-hydroxy-decanoyl-ACP  (cytosol_0)
   Genes: Paraburkholderia_fungorum_MAG_03__testmultiplegenomes.RAST.CDS.4088 or Paraburkholderia_fungorum_MAG_03__testmultiplegenomes.RAST.CDS.4195

252. Lysophospholipase L2 (2-acylglycerophosphoethanolamine, n-C14:1) (rxn08840_c0), EC 3.1.1.5
   H2O + 2-Acyl-sn-glycero-3-phosphoethanolamine tetradec-7-enoyl → H+ + Glycerophosphoethanolamine + tetradecenoate  (cytosol_0)
   Genes: Paraburkholderia_fungorum_MAG_03__testmultiplegenomes.RAST.CDS.3707

253. ATP:5-dehydro-2-deoxy-D-gluconate 6-phosphotransferase (rxn03932_c0)
   ATP + DKH → ADP + H+ + DKHP  (cytosol_0)
   Genes: Paraburkholderia_fungorum_MAG_03__testmultiplegenomes.RAST.CDS.15

254. FACOAL140(ISO) (rxn05247_c0), EC 6.2.1.3
   ATP + CoA + fa1 → PPi + AMP + fa1coa  (cytosol_0)
   Genes: Paraburkholderia_fungorum_MAG_03__testmultiplegenomes.RAST.CDS.6064 or Paraburkholderia_fungorum_MAG_03__testmultiplegenomes.RAST.CDS.5264 or Paraburkholderia_fungorum_MAG_03__testmultiplegenomes.RAST.CDS.1620 or Paraburkholderia_fungorum_MAG_03__testmultiplegenomes.RAST.CDS.1429 or Paraburkholderia_fungorum_MAG_03__testmultiplegenomes.RAST.CDS.5309 or Paraburkholderia_fungorum_MAG_03__testmultiplegenomes.RAST.CDS.1167 or Paraburkholderia_fungorum_MAG_03__testmultiplegenomes.RAST.CDS.4140 or Paraburkholderia_fungorum_MAG_03__testmultiplegenomes.RAST.CDS.288 or Paraburkholderia_fungorum_MAG_03__testmultiplegenomes.RAST.CDS.853 or Paraburkholderia_fungorum_MAG_03__testmultiplegenomes.RAST.CDS.6060 or Paraburkholderia_fungorum_MAG_03__testmultiplegenomes.RAST.CDS.2905 or Paraburkholderia_fungorum_MAG_03__testmultiplegenomes.RAST.CDS.6054 or Paraburkholderia_fungorum_MAG_03__testmultiplegenomes.RAST.CDS.6180 or Paraburkholderia_fungorum_MAG_03__testmultiplegenomes.RAST.CDS.4469 or Paraburkholderia_fungorum_MAG_03__testmultiplegenomes.RAST.CDS.4213 or Paraburkholderia_fungorum_MAG_03__testmultiplegenomes.RAST.CDS.5877

255. malonate carboxy lyase biotin independentbiotin dependent (rxn12206_c0), EC 4.1.1.88, 4.1.1.89
   H+ + Malonate → CO2 + Acetate  (cytosol_0)
   Genes: Paraburkholderia_fungorum_MAG_03__testmultiplegenomes.RAST.CDS.5494 or Paraburkholderia_fungorum_MAG_03__testmultiplegenomes.RAST.CDS.5497 or Paraburkholderia_fungorum_MAG_03__testmultiplegenomes.RAST.CDS.5495 or Paraburkholderia_fungorum_MAG_03__testmultiplegenomes.RAST.CDS.5493

256. FMNH2-dependent monooxygenase (ethanesulfonate) (rxn08469_c0)
   O2 + FMNH2 + ethanesulfonate → H2O + FMN + H+ + Acetaldehyde + Sulfite  (cytosol_0)
   Genes: Paraburkholderia_fungorum_MAG_03__testmultiplegenomes.RAST.CDS.5391

257. nitric oxide, NADPH2:oxygen oxidoreductase (rxn03991_c0), EC 1.14.12.17
   NADPH + 2 O2 + 2 NO → NADP + H+ + 2 Nitrate  (cytosol_0)
   Genes: Paraburkholderia_fungorum_MAG_03__testmultiplegenomes.RAST.CDS.804

258. PPTT (rxn03892_c0), EC 2.5.1.-, 2.5.1.33
   Isopentenyldiphosphate + pendp → PPi + H+ + all-trans-Hexaprenyl diphosphate  (cytosol_0)
   Genes: Paraburkholderia_fungorum_MAG_03__testmultiplegenomes.RAST.CDS.322

259. trans-hexaprenyltranstransferase (rxn03891_c0), EC 2.5.1.-, 2.5.1.30
   Isopentenyldiphosphate + all-trans-Hexaprenyl diphosphate → PPi + H+ + all-trans-Heptaprenyl diphosphate  (cytosol_0)
   Genes: Paraburkholderia_fungorum_MAG_03__testmultiplegenomes.RAST.CDS.322

260. CDP-Diacylglycerol pyrophostatase (n-C12:0) (rxn08199_c0), EC 3.6.1.26
   H2O + CDP-1,2-didodecanoylglycerol → CMP + H+ + 1,2-didodecanoyl-sn-glycerol 3-phosphate  (cytosol_0)
   Genes: Paraburkholderia_fungorum_MAG_03__testmultiplegenomes.RAST.CDS.2526

261. FACOAL170(ISO) (rxn05252_c0), EC 6.2.1.3
   ATP + CoA + fa11 → PPi + AMP + fa11coa  (cytosol_0)
   Genes: Paraburkholderia_fungorum_MAG_03__testmultiplegenomes.RAST.CDS.4140 or Paraburkholderia_fungorum_MAG_03__testmultiplegenomes.RAST.CDS.1167 or Paraburkholderia_fungorum_MAG_03__testmultiplegenomes.RAST.CDS.288 or Paraburkholderia_fungorum_MAG_03__testmultiplegenomes.RAST.CDS.853 or Paraburkholderia_fungorum_MAG_03__testmultiplegenomes.RAST.CDS.6064 or Paraburkholderia_fungorum_MAG_03__testmultiplegenomes.RAST.CDS.5264 or Paraburkholderia_fungorum_MAG_03__testmultiplegenomes.RAST.CDS.1429 or Paraburkholderia_fungorum_MAG_03__testmultiplegenomes.RAST.CDS.5309 or Paraburkholderia_fungorum_MAG_03__testmultiplegenomes.RAST.CDS.1620 or Paraburkholderia_fungorum_MAG_03__testmultiplegenomes.RAST.CDS.4213 or Paraburkholderia_fungorum_MAG_03__testmultiplegenomes.RAST.CDS.5877 or Paraburkholderia_fungorum_MAG_03__testmultiplegenomes.RAST.CDS.6054 or Paraburkholderia_fungorum_MAG_03__testmultiplegenomes.RAST.CDS.6060 or Paraburkholderia_fungorum_MAG_03__testmultiplegenomes.RAST.CDS.2905 or Paraburkholderia_fungorum_MAG_03__testmultiplegenomes.RAST.CDS.6180 or Paraburkholderia_fungorum_MAG_03__testmultiplegenomes.RAST.CDS.4469

262. FACOAL150(ISO) (rxn05249_c0), EC 6.2.1.3
   ATP + CoA + fa3 → PPi + AMP + fa3coa  (cytosol_0)
   Genes: Paraburkholderia_fungorum_MAG_03__testmultiplegenomes.RAST.CDS.4213 or Paraburkholderia_fungorum_MAG_03__testmultiplegenomes.RAST.CDS.5877 or Paraburkholderia_fungorum_MAG_03__testmultiplegenomes.RAST.CDS.6054 or Paraburkholderia_fungorum_MAG_03__testmultiplegenomes.RAST.CDS.2905 or Paraburkholderia_fungorum_MAG_03__testmultiplegenomes.RAST.CDS.6060 or Paraburkholderia_fungorum_MAG_03__testmultiplegenomes.RAST.CDS.6180 or Paraburkholderia_fungorum_MAG_03__testmultiplegenomes.RAST.CDS.4469 or Paraburkholderia_fungorum_MAG_03__testmultiplegenomes.RAST.CDS.4140 or Paraburkholderia_fungorum_MAG_03__testmultiplegenomes.RAST.CDS.1167 or Paraburkholderia_fungorum_MAG_03__testmultiplegenomes.RAST.CDS.288 or Paraburkholderia_fungorum_MAG_03__testmultiplegenomes.RAST.CDS.853 or Paraburkholderia_fungorum_MAG_03__testmultiplegenomes.RAST.CDS.6064 or Paraburkholderia_fungorum_MAG_03__testmultiplegenomes.RAST.CDS.5264 or Paraburkholderia_fungorum_MAG_03__testmultiplegenomes.RAST.CDS.1429 or Paraburkholderia_fungorum_MAG_03__testmultiplegenomes.RAST.CDS.5309 or Paraburkholderia_fungorum_MAG_03__testmultiplegenomes.RAST.CDS.1620

263. Lysophospholipase L2 (2-acylglycerophosphotidate, n-C14:1) (rxn08819_c0), EC 3.1.1.5
   H2O + 2-tetradec-7-enoyl-sn-glycerol 3-phosphate → 2 H+ + Glycerol-3-phosphate + tetradecenoate  (cytosol_0)
   Genes: Paraburkholderia_fungorum_MAG_03__testmultiplegenomes.RAST.CDS.3707

264. murein D,D-endopeptidase (murein4px4px4p) (periplasm) (rxn08898_c0)
   H2O + three disacharide linked murein units (tetrapeptide crosslinked tetrapeptide (A2pm->D-ala) & tetrapeptide corsslinked tetrapeptide (A2pm->D-ala)) (middle of chain) ⇌ three disacharide linked murein units (tetrapeptide crosslinked tetrapeptide (A2pm->D-ala), one uncrosslinked tetrapaptide) (middle of chain)  (cytosol_0)
   Genes: Paraburkholderia_fungorum_MAG_03__testmultiplegenomes.RAST.CDS.5010 or Paraburkholderia_fungorum_MAG_03__testmultiplegenomes.RAST.CDS.6104

265. diacylglycerol kinase (n-C12:0) (rxn08294_c0), EC 2.7.1.107
   ATP + 1,2-Diacyl-sn-glycerol didodecanoyl → ADP + 1,2-didodecanoyl-sn-glycerol 3-phosphate  (cytosol_0)
   Genes: Paraburkholderia_fungorum_MAG_03__testmultiplegenomes.RAST.CDS.2073

266. FMNH2-dependent monooxygenase (rxn08467_c0), EC 1.14.14.5
   O2 + FMNH2 + Isethionate → H2O + FMN + H+ + Sulfite + Glycolaldehyde  (cytosol_0)
   Genes: Paraburkholderia_fungorum_MAG_03__testmultiplegenomes.RAST.CDS.5391

267. 6-methyl-3-oxo-heptanoyl-ACP:NADP+ oxidoreductase (rxn05414_c0), EC 1.1.1.0
   NADPH + H+ + 6-methyl-3-oxo-heptanoyl-ACP ⇌ NADP + 6-methyl-3-hydroxy-heptanoyl-ACP  (cytosol_0)
   Genes: Paraburkholderia_fungorum_MAG_03__testmultiplegenomes.RAST.CDS.4195 or Paraburkholderia_fungorum_MAG_03__testmultiplegenomes.RAST.CDS.4088

268. Gp4G hydrolase (rxn08667_c0)
   H2O + GppppG ⇌ 2 GDP  (cytosol_0)
   Genes: Paraburkholderia_fungorum_MAG_03__testmultiplegenomes.RAST.CDS.5680

269. R tartrate carboxy lyase D glycerate forming (rxn01285_c0), EC 4.1.1.73
   H+ + Tartrate → CO2 + Glycerate  (cytosol_0)
   Genes: Paraburkholderia_fungorum_MAG_03__testmultiplegenomes.RAST.CDS.1512

270. Undecaprenyl-diphospho-N-acetylmuramoyl-(N-acetylglucosamine)- (rxn03409_c0), EC 6.3.1.2
   ATP + NH3 + Undecaprenyl-diphospho-N-acetylmuramoyl--N-acetylglucosamine-L-ala-D-glu-meso-2-6-diaminopimeloyl-D-ala-D-ala → ADP + Phosphate + H+ + Undecaprenyl-diphospho-N-acetylmuramoyl-(N-acetylglucosamine)-L-alanyl-D-glutaminyl-meso-2,6-diaminopimeloyl-D-alanyl-D-alanine  (cytosol_0)
   Genes: Paraburkholderia_fungorum_MAG_03__testmultiplegenomes.RAST.CDS.1893

271. CDP-Diacylglycerol pyrophostatase (n-C16:0) (rxn08202_c0), EC 3.6.1.26
   H2O + CDP-1,2-dihexadecanoylglycerol → CMP + H+ + 1,2-dihexadecanoyl-sn-glycerol 3-phosphate  (cytosol_0)
   Genes: Paraburkholderia_fungorum_MAG_03__testmultiplegenomes.RAST.CDS.2526

272. acyl-CoA dehydrogenase (dodecanoyl-CoA) (rxn10013_c0)
   NADH + H+ + (2E)-Dodecenoyl-CoA → NAD + Lauroyl-CoA  (cytosol_0)
   Genes: Paraburkholderia_fungorum_MAG_03__testmultiplegenomes.RAST.CDS.4233

273. rxn04133 (rxn04133_c0)
   H2O + 5-Hydroxyisourate → CO2 + H+ + Allantoin  (cytosol_0)
   Genes: unknown gene

274. Maltodextrin phosphorylase (maltohexaose) (rxn08942_c0)
   Phosphate + Maltohexaose ⇌ Glucose-1-phosphate + Maltopentaose  (cytosol_0)
   Genes: Paraburkholderia_fungorum_MAG_03__testmultiplegenomes.RAST.CDS.2351

275. Maltodextrin phosphorylase (maltopentaose) (rxn08941_c0)
   Phosphate + Maltopentaose ⇌ Glucose-1-phosphate + Maltotetraose  (cytosol_0)
   Genes: Paraburkholderia_fungorum_MAG_03__testmultiplegenomes.RAST.CDS.2351

276. 8-methyl-3-oxo-decanoyl-ACP:NADP+ oxidoreductase (rxn05368_c0), EC 1.1.1.0
   NADPH + H+ + 8-methyl-3-oxo-decanoyl-ACP ⇌ NADP + 8-methyl-3-hydroxy-decanoyl-ACP  (cytosol_0)
   Genes: Paraburkholderia_fungorum_MAG_03__testmultiplegenomes.RAST.CDS.4195 or Paraburkholderia_fungorum_MAG_03__testmultiplegenomes.RAST.CDS.4088

277. Acetamide amidohydrolase (rxn00231_c0), EC 3.5.1.4
   H2O + Acetamide → NH3 + Acetate  (cytosol_0)
   Genes: Paraburkholderia_fungorum_MAG_03__testmultiplegenomes.RAST.CDS.398

278. 4-methyl-3-oxo-hexanoyl-ACP:NADP+ oxidoreductase (rxn05360_c0), EC 1.1.1.0
   NADPH + H+ + 4-methyl-3-oxo-hexanoyl-ACP ⇌ NADP + 4-methyl-3-hydroxy-hexanoyl-ACP  (cytosol_0)
   Genes: Paraburkholderia_fungorum_MAG_03__testmultiplegenomes.RAST.CDS.4088 or Paraburkholderia_fungorum_MAG_03__testmultiplegenomes.RAST.CDS.4195

279. Cystathionine L-homocysteine-lyase (deaminating) (rxn00950_c0), EC 4.4.1.8
   H2O + Cystathionine → NH3 + Pyruvate + Homocysteine  (cytosol_0)
   Genes: Paraburkholderia_fungorum_MAG_03__testmultiplegenomes.RAST.CDS.935

280. 4-amino-2-methyl-5-phosphomethylpyrimidine synthetase (rxn08131_c0)
   H2O + NAD + AIR ⇌ NADH + 2 Formate + 4 H+ + 4-Amino-5-phosphomethyl-2-methylpyrimidine  (cytosol_0)
   Genes: Paraburkholderia_fungorum_MAG_03__testmultiplegenomes.RAST.CDS.1975

281. 2-Methylpropanoyl-CoA:oxygen 2,3-oxidoreductase (rxn01923_c0), EC 1.3.99.2
   O2 + 2 Isobutyryl-CoA → 2 H2O + 2 Methacrylyl-CoA  (cytosol_0)
   Genes: Paraburkholderia_fungorum_MAG_03__testmultiplegenomes.RAST.CDS.1616

282. isotetradecanoyl-Diacylglycerol kinase (rxn10255_c0), EC 2.7.1.107
   ATP + 1,2-Diisotetradecanoyl-sn-glycerol ⇌ ADP + 1,2-diisotetradecanoyl-sn-glycerol 3-phosphate  (cytosol_0)
   Genes: Paraburkholderia_fungorum_MAG_03__testmultiplegenomes.RAST.CDS.2073

283. 10-methyl-3-oxo-dodecanoyl-ACP:NADP+ oxidoreductase (rxn05372_c0), EC 1.1.1.0
   NADPH + H+ + 10-methyl-3-oxo-dodecanoyl-ACP ⇌ NADP + 10-methyl-3-hydroxy-dodecanoyl-ACP  (cytosol_0)
   Genes: Paraburkholderia_fungorum_MAG_03__testmultiplegenomes.RAST.CDS.4195 or Paraburkholderia_fungorum_MAG_03__testmultiplegenomes.RAST.CDS.4088

284. 12-methyl-3-oxo-tridecanoyl-ACP:NADP+ oxidoreductase (rxn05426_c0), EC 1.1.1.0
   NADPH + H+ + 12-methyl-3-oxo-tridecanoyl-ACP ⇌ NADP + 12-methyl-3-hydroxy-tridecanoyl-ACP  (cytosol_0)
   Genes: Paraburkholderia_fungorum_MAG_03__testmultiplegenomes.RAST.CDS.4088 or Paraburkholderia_fungorum_MAG_03__testmultiplegenomes.RAST.CDS.4195

285. polyphosphate kinase (rxn00104_c0), EC 2.7.4.1
   ATP + PPi + H+ ⇌ ADP + Triphosphate  (cytosol_0)
   Genes: Paraburkholderia_fungorum_MAG_03__testmultiplegenomes.RAST.CDS.3198

286. adenylate kinase (Inorganic triphosphate) (rxn10052_c0)
   AMP + Triphosphate ⇌ ADP + PPi  (cytosol_0)
   Genes: Paraburkholderia_fungorum_MAG_03__testmultiplegenomes.RAST.CDS.6192

287. rxn42230_c0, EC 2.5.1.17
   2 ATP + Reduced-Flavoproteins + 2 Cbi(II) ⇌ 3 H+ + 2 Triphosphate + 2 Adenosyl cobinamide + Oxidized-Flavoproteins  (cytosol_0)
   Genes: Paraburkholderia_fungorum_MAG_03__testmultiplegenomes.RAST.CDS.805 or Paraburkholderia_fungorum_MAG_03__testmultiplegenomes.RAST.CDS.2595 or Paraburkholderia_fungorum_MAG_03__testmultiplegenomes.RAST.CDS.805

288. diacylglycerol kinase (n-C14:0) (rxn08295_c0), EC 2.7.1.107
   ATP + 1,2-Diacyl-sn-glycerol ditetradecanoyl → ADP + 1,2-ditetradecanoyl-sn-glycerol 3-phosphate  (cytosol_0)
   Genes: Paraburkholderia_fungorum_MAG_03__testmultiplegenomes.RAST.CDS.2073

289. (S)-2-Aceto-2-hydroxybutanoate pyruvate-lyase (carboxylating) (rxn03194_c0), EC 2.2.1.6
   2-Oxobutyrate + 2-Hydroxyethyl-ThPP ⇌ TPP + 2-Aceto-2-hydroxybutanoate  (cytosol_0)
   Genes: Paraburkholderia_fungorum_MAG_03__testmultiplegenomes.RAST.CDS.2065 and Paraburkholderia_fungorum_MAG_03__testmultiplegenomes.RAST.CDS.2064

290. 4-(phosphonooxy)threonine:NAD oxidoreductase (rxn11663_c0), EC 1.1.1.262
   NAD + 4-(Phosphonooxy)-threonine → NADH + CO2 + 3-Amino-2-oxopropyl phosphate  (cytosol_0)
   Genes: Paraburkholderia_fungorum_MAG_03__testmultiplegenomes.RAST.CDS.861 or Paraburkholderia_fungorum_MAG_03__testmultiplegenomes.RAST.CDS.6687

291. diacylglycerol kinase (n-C16:1) (rxn08298_c0), EC 2.7.1.107
   ATP + 1,2-Diacyl-sn-glycerol dihexadec-9-enoyl → ADP + 1,2-dihexadec-9-enoyl-sn-glycerol 3-phosphate  (cytosol_0)
   Genes: Paraburkholderia_fungorum_MAG_03__testmultiplegenomes.RAST.CDS.2073

292. 4 amino 4 deoxy alpha L arabinopyranosyl ditrans octacis undecaprenyl phosphate lipid IVA 4 amino 4 deoxy beta L arabinopyranosyltransferase (rxn16615_c0), EC 2.4.2.43
   Lipid IV(A) + Undecaprenyl phosphate alpha-L-Ara4N ⇌ (2Z,6Z,10Z,14Z,18Z,22Z,26Z,30Z,34E,38E)-3,7,11,15,19,23,27,31,35,39,43-undecamethyltetratetraconta-2,6,10,14,18,22,26,30,34,38,42-undecaen-1-yl phosphate + Lipid IIA  (cytosol_0)
   Genes: Paraburkholderia_fungorum_MAG_03__testmultiplegenomes.RAST.CDS.1007

293. cyclic bis(3->5')diguanylate 3-guanylylhydrolase (rxn14146_c0), EC 3.1.4.52
   H2O + cdiGMP ⇌ H+ + 5'-Phosphoguanylyl(3'->5')guanosine  (cytosol_0)
   Genes: Paraburkholderia_fungorum_MAG_03__testmultiplegenomes.RAST.CDS.5809

294. enterobactin Fe(III) binding (spontaneous) (rxn08502_e0)
   Enterobactin + fe3 → Fe-enterochlin  (extracellular_0)
   Genes: unknown gene

295. O-Succinylbenzoyl-CoA 1,4-dihydroxy-2-naphthoate-lyase (rxn02898_c0), EC 4.1.3.36
   Succinylbenzoyl-CoA → CoA + 1-4-Dihydroxy-2-naphthoate  (cytosol_0)
   Genes: unknown gene

296. (E)-4-hydroxy-3-methylbut-2-en-1-yl-diphosphate:protein-disulfide (rxn06991_c0), EC 1.17.4.3
   2-C-methyl-D-erythritol2-4-cyclodiphosphate + Protein dithiol → 1-Hydroxy-2-methyl-2-butenyl 4-diphosphate + Protein disulfide + H2O  (cytosol_0)
   Genes: unknown gene

297. LPS heptose kinase I (LPS core synthesis) (rxn08708_c0)
   ATP + heptosyl-heptosyl-kdo2-lipidA → phospho-heptosyl-heptosyl-kdo2-lipidA + 4 H+ + ADP  (cytosol_0)
   Genes: unknown gene

298. heptosyltransferase III (LPS core synthesis) (rxn08712_c0)
   ADP-L-glycero-D-manno-heptose + phospho-heptosyl-heptosyl-kdo2-lipidA → heptosyl-phospho-heptosyl-heptosyl-kdo2-lipidA + ADP  (cytosol_0)
   Genes: unknown gene

299. LPS heptose kinase II (LPS core synthesis) (rxn08709_c0)
   ATP + heptosyl-phospho-heptosyl-heptosyl-kdo2-lipidA → H+ + ADP + phospho-heptosyl-phospho-heptosyl-heptosyl-kdo2-lipidA  (cytosol_0)
   Genes: unknown gene

300. 3-deoxy-D-manno-octulosonic acid transferase III (LPS core biosynthesis) (rxn08954_c0)
   CMP-KDO + phospho-heptosyl-phospho-heptosyl-heptosyl-kdo2-lipidA → CMP + H+ + kdo-phospho-heptosyl-phospho-heptosyl-heptosyl-kdo2-lipidA  (cytosol_0)
   Genes: unknown gene

301. rhamnosyltransferase I (LPS core biosynthesis) (rxn09225_c0)
   kdo-phospho-heptosyl-phospho-heptosyl-heptosyl-kdo2-lipidA + 4 H+ + dTDP-rhamnose → inner core oligosaccharide lipid A + dTDP  (cytosol_0)
   Genes: unknown gene

302. glucosyltransferase I (LPS core synthesis) (rxn08618_c0)
   UDP-glucose + inner core oligosaccharide lipid A → glucosyl-inner core oligosaccharide lipid A + 4 H+ + UDP  (cytosol_0)
   Genes: unknown gene

303. galactosyltransferase I (LPS core synthesis) (rxn08583_c0)
   UDP-glucose + glucosyl-inner core oligosaccharide lipid A → galactosyl-glucosyl-inner core oligosaccharide lipid A + UDP  (cytosol_0)
   Genes: unknown gene

304. glucosyltransferase II (LPS core synthesis) (rxn08619_c0)
   UDP-glucose + galactosyl-glucosyl-inner core oligosaccharide lipid A → UDP + glucosyl-galactosyl-glucosyl-inner core oligosaccharide lipid A  (cytosol_0)
   Genes: unknown gene

305. glucosyltransferase III (LPS core synthesis) (rxn08620_c0)
   glucosyl-galactosyl-glucosyl-inner core oligosaccharide lipid A + UDP-glucose → UDP + glucosyl-glucosyl-galactosyl-glucosyl-inner core oligosaccharide lipid A  (cytosol_0)
   Genes: unknown gene

306. heptosyltransferase IV (LPS core synthesis) (rxn08713_c0)
   glucosyl-glucosyl-galactosyl-glucosyl-inner core oligosaccharide lipid A + ADP-L-glycero-D-manno-heptose → ADP + core oligosaccharide lipid A  (cytosol_0)
   Genes: unknown gene

307. diaminopimelate dehydrogenase (rxn10484_c0)
   NH3 + NADPH + 2 H+ + tetrahydrodipicolinate → meso-2,6-Diaminopimelate + NADP  (cytosol_0)
   Genes: unknown gene

308. Fe(III) reduction (rxn08491_c0)
   2 fe3 + FADH2 → 2 Fe2+ + 3 H+ + FAD  (cytosol_0)
   Genes: unknown gene

309. 2-succinyl-6-hydroxy-2,4-cyclohexadiene-1-carboxylate synthase (rxn10626_c0)
   Isochorismate + 4-Oxobutanoate → Pyruvate + SHCHC  (cytosol_0)
   Genes: unknown gene

310. Ferredoxin:NADP+ oxidoreductase (rxn05937_c0), EC 1.18.1.2
   NADP + H+ + Reducedferredoxin → NADPH + Oxidizedferredoxin  (cytosol_0)
   Genes: Paraburkholderia_fungorum_MAG_03__testmultiplegenomes.RAST.CDS.3716

311. hydrogen ferredoxin oxidoreductase (rxn05759_c0), EC 1.12.7.2, 1.12.99.-
   2 H+ + 2 Reducedferredoxin ⇌ 2 Oxidizedferredoxin + H2  (cytosol_0)
   Genes: Paraburkholderia_fungorum_MAG_03__testmultiplegenomes.RAST.CDS.4617 or Paraburkholderia_fungorum_MAG_03__testmultiplegenomes.RAST.CDS.5695 or Paraburkholderia_fungorum_MAG_03__testmultiplegenomes.RAST.CDS.3183 or Paraburkholderia_fungorum_MAG_03__testmultiplegenomes.RAST.CDS.3182

312. 3 indol 3 ylpyruvate ferredoxin oxidoreductase decarboxylating CoA indole acetylating (rxn07193_c0), EC 1.2.7.8
   CoA + Indolepyruvate + Oxidizedferredoxin ⇌ CO2 + S-2-(Indol-3-yl)acetyl-CoA + Reducedferredoxin  (cytosol_0)
   Genes: Paraburkholderia_fungorum_MAG_03__testmultiplegenomes.RAST.CDS.3866 or Paraburkholderia_fungorum_MAG_03__testmultiplegenomes.RAST.CDS.1937 or Paraburkholderia_fungorum_MAG_03__testmultiplegenomes.RAST.CDS.4029 or Paraburkholderia_fungorum_MAG_03__testmultiplegenomes.RAST.CDS.3897

313. biotin-carboxyl-carrier-protein:carbon-dioxide ligase (ADP-forming) (rxn06672_c0), EC 6.3.4.14
   ATP + H2CO3 + Holo-[carboxylase] → ADP + Phosphate + H+ + Carboxybiotin-carboxyl-carrier protein  (cytosol_0)
   Genes: Paraburkholderia_fungorum_MAG_03__testmultiplegenomes.RAST.CDS.348 and Paraburkholderia_fungorum_MAG_03__testmultiplegenomes.RAST.CDS.347

314. Acetyl-CoA:carbon-dioxide ligase (ADP-forming) (rxn06673_c0), EC 6.4.1.2
   Acetyl-CoA + Carboxybiotin-carboxyl-carrier protein → Malonyl-CoA + Holo-[carboxylase]  (cytosol_0)
   Genes: Paraburkholderia_fungorum_MAG_03__testmultiplegenomes.RAST.CDS.1635 and Paraburkholderia_fungorum_MAG_03__testmultiplegenomes.RAST.CDS.6444